Organism: Eucalyptus grandis
Source: MapMan bin assignment (PLAZA 5.0)

Violaxanthin de-epoxidase (1):
- LOC104432572 (violaxanthin de-epoxidase, chloroplastic)

Zeaxanthin epoxidase (2):
- LOC104418568 (zeaxanthin epoxidase, chloroplastic)
- LOC104418569 (zeaxanthin epoxidase, chloroplastic)

MapMan bin: Photosynthesis > photophosphorylation > photosystem II > photosynthetic acclimation > non-photochemical quenching (NPQ) > qE/qZ-type quenching > xanthophyll cycle
Identifier: 1.1.1.5.3.1.2
Parent bin: Photosynthesis > photophosphorylation > photosystem II > photosynthetic acclimation > non-photochemical quenching (NPQ) > qE/qZ-type quenching
Child terms with annotated genes: Photosynthesis > photophosphorylation > photosystem II > photosynthetic acclimation > non-photochemical quenching (NPQ) > qE/qZ-type quenching > xanthophyll cycle > violaxanthin de-epoxidase (VDE) (1); Photosynthesis > photophosphorylation > photosystem II > photosynthetic acclimation > non-photochemical quenching (NPQ) > qE/qZ-type quenching > xanthophyll cycle > zeaxanthin epoxidase (ZEP) (2)
